One subsystem of EMBL GEMs Spirosoma radiotolerans DG5A, a genome-scale metabolic model of Spirosoma radiotolerans DG5A: 35 reactions and 20 genes.
The model file names no subsystems; reactions are grouped by the subsystem or pathway that their identifiers have in BiGG, VMH, KEGG or MetaCyc, so a group may be only a fragment of its pathway.

1. Acetaldehyde reversible transport
   Acetaldehyde [extracellular space] <-> Acetaldehyde [cytosol]
   Genes: none (spontaneous)

2. N-acetylneuraminate proton symport
   N-Acetylneuraminate [extracellular space] + H+ [extracellular space] -> N-Acetylneuraminate [cytosol] + H+ [cytosol]
   Genes: WP_046576247.1 or WP_046576964.1

3. 2 oxoglutarate reversible transport via symport
   2-Oxoglutarate [extracellular space] + H+ [extracellular space] <-> 2-Oxoglutarate [cytosol] + H+ [cytosol]
   Genes: WP_046574859.1

4. L arganine reversible transport via proton symport
   L-Arginine [extracellular space] + H+ [extracellular space] -> L-Arginine [cytosol] + H+ [cytosol]
   Genes: WP_046573710.1

5. Benzoate transport (diffusion)
   Benzoate [extracellular space] <-> Benzoate [cytosol]
   Genes: none (spontaneous)

6. CO2 transporter via diffusion
   CO2 [extracellular space] <-> CO2 [cytosol]
   Genes: none (spontaneous)

7. Deoxyadenosine transport in via proton symport
   Deoxyadenosine [extracellular space] + H+ [extracellular space] -> Deoxyadenosine [cytosol] + H+ [cytosol]
   Genes: WP_046575302.1

8. Deoxycytidine transport in via proton symport
   Deoxycytidine [extracellular space] + H+ [extracellular space] -> Deoxycytidine [cytosol] + H+ [cytosol]
   Genes: WP_046575302.1

9. Deoxyribose transport via ABC system
   ATP [cytosol] + H2O [cytosol] + Deoxyribose [extracellular space] -> ADP [cytosol] + H+ [cytosol] + Phosphate [cytosol] + Deoxyribose [cytosol]

10. Deoxyuridine transport in via proton symport
   Deoxyuridine [extracellular space] + H+ [extracellular space] -> Deoxyuridine [cytosol] + H+ [cytosol]
   Genes: WP_046575302.1

11. L-fucose transport via proton symport
   L-Fucose [extracellular space] + H+ [extracellular space] <-> L-Fucose [cytosol] + H+ [cytosol]
   Genes: WP_082111517.1

12. D-glucose transport in via proton symport
   D-Glucose [extracellular space] + H+ [extracellular space] -> D-Glucose [cytosol] + H+ [cytosol]
   Genes: WP_046575699.1

13. Glyceraldehyde facilitated diffusion
   D-Glyceraldehyde [extracellular space] <-> D-Glyceraldehyde [cytosol]

14. Glycolate transport via proton symport, reversible
   Glycolate [extracellular space] + H+ [extracellular space] <-> Glycolate [cytosol] + H+ [cytosol]
   Genes: WP_046576858.1

15. Glutathione transport
   Reduced glutathione [extracellular space] -> Reduced glutathione [cytosol]

16. H2O transport via diffusion
   H2O [extracellular space] <-> H2O [cytosol]
   Genes: WP_046573883.1 (can also be spontaneous)

17. H2St
   Hydrogen sulfide [extracellular space] <-> Hydrogen sulfide [cytosol]
   Genes: none (spontaneous)

18. L-idonate transport via proton symport, reversible, EC 3.6.3
   H+ [extracellular space] + L-Idonate [extracellular space] <-> H+ [cytosol] + L-Idonate [cytosol]
   Genes: WP_046573557.1

19. Indole transport via proton symport, reversible
   H+ [extracellular space] + Indole [extracellular space] <-> H+ [cytosol] + Indole [cytosol]

20. Lactose transport via proton symport
   H+ [extracellular space] + Lactose [extracellular space] <-> H+ [cytosol] + Lactose [cytosol]

21. L lactate reversible transport via proton symport
   H+ [extracellular space] + L-Lactate [extracellular space] <-> H+ [cytosol] + L-Lactate [cytosol]
   Genes: WP_046576247.1 or WP_046576858.1

22. Sodium proton antiporter  HNA is 11
   Sodium [cytosol] + H+ [extracellular space] -> H+ [cytosol] + Sodium [extracellular space]
   Genes: WP_046574354.1

23. Ammonia reversible transport
   Ammonium [extracellular space] <-> Ammonium [cytosol]
   Genes: WP_046575168.1 (can also be spontaneous)

24. NO transport (diffusion)
   Nitric oxide [extracellular space] <-> Nitric oxide [cytosol]

25. O2 transport  diffusion
   O2 [extracellular space] <-> O2 [cytosol]
   Genes: none (spontaneous)

26. Phosphate reversible transport via symport
   H+ [extracellular space] + Phosphate [extracellular space] <-> H+ [cytosol] + Phosphate [cytosol]
   Genes: WP_046375164.1

27. L proline reversible transport via proton symport
   H+ [extracellular space] + L-Proline [extracellular space] <-> H+ [cytosol] + L-Proline [cytosol]
   Genes: WP_046574859.1 or WP_046578216.1

28. Na+/Proline-L symporter
   Sodium [extracellular space] + L-Proline [extracellular space] -> Sodium [cytosol] + L-Proline [cytosol]
   Genes: WP_046375600.1 or WP_046578481.1

29. Putrescine/ornithine antiporter
   Ornithine [cytosol] + Putrescine [extracellular space] <-> Putrescine [cytosol] + Ornithine [extracellular space]
   Genes: WP_046573907.1 or WP_046578827.1

30. Putrescine transport in via proton symport, reversible
   H+ [extracellular space] + Putrescine [extracellular space] -> H+ [cytosol] + Putrescine [cytosol]
   Genes: WP_046578827.1

31. Pyruvate transport in via proton symport
   H+ [extracellular space] + Pyruvate [extracellular space] <-> H+ [cytosol] + Pyruvate [cytosol]
   Genes: WP_046576247.1

32. Spermidine transport out via proton antiport
   Spermidine [cytosol] + H+ [extracellular space] -> H+ [cytosol] + Spermidine [extracellular space]
   Genes: WP_046578870.1

33. Succinate transport via proton symport
   H+ [extracellular space] + Succinate [extracellular space] <-> H+ [cytosol] + Succinate [cytosol]
   Genes: WP_046574318.1

34. Thiamine transport in via proton symport
   H+ [extracellular space] + Thiamin [extracellular space] -> H+ [cytosol] + Thiamin [cytosol]

35. Uridine transport in via proton symport
   H+ [extracellular space] + Uridine [extracellular space] -> H+ [cytosol] + Uridine [cytosol]
   Genes: WP_046575302.1

Genes: WP_046576247.1, WP_046576964.1, WP_046574859.1, WP_046573710.1, WP_046575302.1, WP_082111517.1, WP_046575699.1, WP_046576858.1, WP_046573883.1, WP_046573557.1, WP_046574354.1, WP_046575168.1, WP_046375164.1, WP_046578216.1, WP_046375600.1, WP_046578481.1, WP_046573907.1, WP_046578827.1, WP_046578870.1, WP_046574318.1

Subsystem: Transport, extracellular